Solute transport > carrier-mediated transport > MFS superfamily > nitrate transporter (NRT2)
Brassica rapa, MapMan bin assignment (PLAZA 5.0)

Identifier: 24.2.2.10
Parent bin: Solute transport > carrier-mediated transport > MFS superfamily

Genes assigned to this bin (10):
BraA01t02585Z BraA01t02586Z BraA02t05230Z BraA06t25248Z BraA06t25250Z BraA08t35178Z BraA09t41941Z BraA09t41942Z BraA10t43873Z BraA10t43875Z
